CCR7
Organism: Sus scrofa

Ligands in cell-cell communication lists:
- CCL19: listed by ConnectomeDB2025; inferred from the human pair; PMID 11342595, 9153236, 9507024
- CCL21: listed by ConnectomeDB2025; inferred from the human pair; PMID 11970971, 22221265, 9507024, 9585422